# Protein biosynthesis > ribosome biogenesis > rRNA biosynthesis > post-transcriptional rRNA modification > pseudouridylation > rRNA pseudouridine synthase (RsuA)

Organism: Micromonas commoda
Source: MapMan bin assignment (PLAZA 5.0)

Genes assigned to this bin (3):
- MCO01G641
- MCO04G216
- MCO14G528

Identifier: 17.1.1.2.2.2
Parent bin: Protein biosynthesis > ribosome biogenesis > rRNA biosynthesis > post-transcriptional rRNA modification > pseudouridylation
